Glycerolipid metabolism in Halalkalicoccus jeotgali B3
Subsystem of KBase model GCF_000196895.1, a genome-scale metabolic model of Halalkalicoccus jeotgali B3. It holds 4 reactions and 14 genes.
The model file names no subsystems; reactions are grouped by the subsystem or pathway that their identifiers have in BiGG, VMH, KEGG or MetaCyc, so a group may be only a fragment of its pathway.

1. glycerol:NAD+ 2-oxidoreductase (rxn00762_c0), EC 1.1.1.6
   NAD + Glycerol ⇌ NADH + H+ + Glycerone  (cytosol)
   Genes: HACJB3_RS10185 and HACJB3_RS01760 and HACJB3_RS09130

2. ATP:glycerol 3-phosphotransferase (rxn00615_c0), EC 2.7.1.30
   ATP + Glycerol ⇌ ADP + H+ + Glycerol-3-phosphate  (cytosol)
   Genes: glpK [HACJB3_RS10335]

3. Glycerol:NAD+ oxidoreductase (rxn00763_c0), EC 1.1.1.-, 1.1.1.1, 1.1.1.21
   NAD + Glycerol ⇌ NADH + H+ + D-Glyceraldehyde  (cytosol)
   Genes: HACJB3_RS09810 and HACJB3_RS09365 and HACJB3_RS03355 and HACJB3_RS18045 and HACJB3_RS06080 and HACJB3_RS02625

4. D-Glyceraldehyde:NAD+ oxidoreductase (rxn01286_c0), EC 1.2.1.3
   H2O + NAD + D-Glyceraldehyde → NADH + 2 H+ + Glycerate  (cytosol)
   Genes: HACJB3_RS10245 and HACJB3_RS15580 and HACJB3_RS16725 and HACJB3_RS14980